Cysteine biosynthesis in Desulfococcus multivorans DSM 2059

Genome GCF_002009335.2 (Thermodesulfobacteriota); 5 of 8 orthologous groups present.

- MET3, Sulfate adenylyltransferase small subunit (COG2046; EC 2.7.7.4): B2D07_RS13345 (WP_020877202.1, 571 aa), B2D07_RS15445 (WP_020877700.1, 423 aa)
- CysC, Adenylylsulfate kinase (COG0529; EC 2.7.1.25): B2D07_RS13345 (WP_020877202.1, 571 aa)
- CysH, Phosphoadenylyl sulfate (PAPS) reductase (COG0175; EC 1.8.4.8): B2D07_RS18335 (WP_020878636.1, 785 aa)
- CysE, Serine acetyltransferase (COG1045; EC 2.3.1.30): B2D07_RS12575 (WP_020875772.1, 316 aa)
- CysK, Cysteine synthase (COG0031; EC 2.5.1.47): B2D07_RS07055 (WP_020878315.1, 758 aa), B2D07_RS12570 (WP_020875773.1, 307 aa)
Not found in this genome: CysN (COG2895), CysJ (COG0369), CysI (COG0155)
